Organism: Pelistega suis. Proteins placed by automatic annotation (unreviewed entries).

Sub-pathway: AMP from ADP
Step 1 of 1: adenylate kinase (EC 2.7.4.3). Genes: adk (HKX39_05270, A0A849P5G1)
  AMP + ATP = 2 ADP [RHEA:12973]

Sub-pathway: AMP from adenine
Step 1 of 1: adenine phosphoribosyltransferase (EC 2.4.2.7). Genes: apt (HKX39_01630, A0A849NZ95)
  AMP + diphosphate = 5-phospho-alpha-D-ribose 1-diphosphate + adenine [RHEA:16609]

Pathway: AMP biosynthesis via salvage pathway (purine metabolism) in Pelistega suis.
